A KEGG organism pathway
Organism: Lysinibacillus agricola (Prokaryotes > Bacteria > Bacilli > Lysinibacillus)
The steps and any description are KEGG's general ones. This genome's genes are matched to them by orthology.

Genes:
  pnp (FJQ98_06380): polyribonucleotide nucleotidyltransferase [K00962; EC 2.7.7.8]
  FJQ98_23775: DEAD/DEAH box helicase [K05592; EC 5.6.2.7]
  FJQ98_08295: ATP-dependent DNA helicase RecQ [K03654; EC 5.6.2.4]
  recQ (FJQ98_12960): DNA helicase RecQ [K03654; EC 5.6.2.4]
  rho (FJQ98_03505): transcription termination factor Rho [K03628]
  rny (FJQ98_06505): ribonuclease Y [K18682; EC 3.1.-.-]
  FJQ98_05180: ribonuclease J [K12574; EC 3.1.-.-]
  FJQ98_06420: ribonuclease J [K12574; EC 3.1.-.-]
  FJQ98_22875: ribonuclease J [K12574; EC 3.1.-.-]
  pfkA (FJQ98_21615): 6-phosphofructokinase [K00850; EC 2.7.1.11]
  dnaK (FJQ98_19505): molecular chaperone DnaK [K04043]
  groL (FJQ98_23570): chaperonin GroEL [K04077; EC 5.6.1.7]
  hfq (FJQ98_06690): RNA chaperone Hfq [K03666]
  FJQ98_04925: RNA degradosome polyphosphate kinase [K00937; EC 2.7.4.1]

This pathway is RNA degradation - Lysinibacillus agricola.
KEGG pathway lagr03018
Class: Genetic Information Processing > Folding, sorting and degradation

The correct processing, quality control and turnover of cellular RNA molecules are critical to many aspects in the expression of genetic information. In eukaryotes, two major pathways of mRNA decay exist and both pathways are initiated by poly(A) shortening of the mRNA. In the 5' to 3' pathway, this is followed by decapping which then permits the 5' to 3' exonucleolytic degradation of transcripts. In the 3' to 5' pathway, the exosome, a large multisubunit complex, plays a key role. The exosome exists in archaeal cells, too. In bacteria, endoribonuclease E, a key enzyme involved in RNA decay and processing, organizes a protein complex called degradosome. RNase E or R interacts with the phosphate-dependent exoribonuclease polynucleotide phosphorylase, DEAD-box helicases, and additional factors in the RNA-degrading complex.
